Pathway: Integrated stress response (ISR) signaling pathway - Pyrobaculum aerophilum
KEGG pathway pai04156
Organism: Pyrobaculum aerophilum (Prokaryotes > Archaea > Thermoproteota > Pyrobaculum)
Genes are placed on KEGG's reference pathway by orthology. The organism may not use every step.
Class: Cellular Processes > Cell growth and death

## Genes
PAE3032: translation initiation factor aIF-2 alpha subunit [K03237]
PAE1373: translation initiation factor aIF-2B beta subunit [K03238]
PAE0064: translation initiation factor aIF-2 gamma subunit, putative [K03242]
PAE1244: translation initiation factor aIF-2B subunit, conjectural [K03680]
PAE2117: thermosome (chaperonin) alpha subunit [K04077; EC 5.6.1.7]
PAE3273: thermosome (chaperonin) beta subunit [K04077; EC 5.6.1.7]
